Organism: Acer truncatum
Source: MapMan bin assignment (PLAZA 5.0)

LRR-domain (3):
Atru.chr13.597, Atru.chr7.1315, Atru.chr6.2896

Glycosylation (6):
Atru.chr13.520 Atru.chr3.1245 Atru.chr8.2622 Atru.chr13.526 Atru.BG.103.p Atru.chr3.2443

MapMan bin: Cell wall organisation > cell wall proteins > hydroxyproline-rich glycoprotein activities > extensin activities
Identifier: 21.4.1.3
Parent bin: Cell wall organisation > cell wall proteins > hydroxyproline-rich glycoprotein activities
Child terms with annotated genes: Cell wall organisation > cell wall proteins > hydroxyproline-rich glycoprotein activities > extensin activities > LRR-domain extensin (3); Cell wall organisation > cell wall proteins > hydroxyproline-rich glycoprotein activities > extensin activities > extensin glycosylation (6)
